Protoheme biosynthesis in Parazoarcus communis SWub3 = DSM 12120

Class: Porphyrin-containing compound metabolism. Proteins placed by automatic annotation (unreviewed entries).

Sub-pathway: protoheme from protoporphyrin-IX
Step 1 of 1: protoporphyrin ferrochelatase (EC 4.98.1.1); coproporphyrin ferrochelatase (EC 4.99.1.9). Genes: hemH (DNK49_09470, A0A323UYX6)
  heme b + 2 H(+) = protoporphyrin IX + Fe(2+) [RHEA:22584]
  Fe-coproporphyrin III + 2 H(+) = coproporphyrin III + Fe(2+) [RHEA:49572]

Not placed at a step:
Other members. Genes: DNK49_19670 (A0A323UR85)
